Organism: Mycobacterium liflandii 128FXT. Proteins placed by automatic annotation (unreviewed entries).

Sub-pathway: IMP from hypoxanthine
Step 1 of 1: hypoxanthine phosphoribosyltransferase (EC 2.4.2.8). Genes: hpt (MULP_05387, L7VEW5)
  IMP + diphosphate = hypoxanthine + 5-phospho-alpha-D-ribose 1-diphosphate [RHEA:17973]
  GMP + diphosphate = guanine + 5-phospho-alpha-D-ribose 1-diphosphate [RHEA:25424]

Pathway: IMP biosynthesis via salvage pathway (purine metabolism) in Mycobacterium liflandii 128FXT.
